Organism: Marchantia polymorpha
Source: MapMan bin assignment (MapMan store resource 538)

Genes assigned to this bin (1):
- yp_009479625.1

MapMan bin: Photosynthesis > calvin cycle > ribulose-1,5-bisphosphat carboxylase/oxygenase (RuBisCo) activity > RuBisCo heterodimer > large subunit
Identifier: 1.2.1.1.1
Parent bin: Photosynthesis > calvin cycle > ribulose-1,5-bisphosphat carboxylase/oxygenase (RuBisCo) activity > RuBisCo heterodimer
